One subsystem of EMBL GEMs Colwellia agarivorans QM50, a genome-scale metabolic model of Colwellia agarivorans QM50: 9 reactions and 11 genes.
The model file names no subsystems; reactions are grouped by the subsystem or pathway that their identifiers have in BiGG, VMH, KEGG or MetaCyc, so a group may be only a fragment of its pathway.

reaction | equation | compartment | EC | gene rule | PMID
Alanine racemase | L-Alanine ⇌ D-Alanine | cytosol | 5.1.1.1 | WP_077338647.1 or WP_077342607.1 | -
D-Amino acid dehydrogenase | D-Alanine + Flavin adenine dinucleotide oxidized + H2O → Flavin adenine dinucleotide reduced + Ammonium + Pyruvate | cytosol | 1.4.99.1 | WP_077338646.1 | -
L-alanine transaminase | 2-Oxoglutarate + L-Alanine ⇌ L-Glutamate + Pyruvate | cytosol | 2.6.1.2 | WP_077340417.1 or WP_077343443.1 | -
Aspartate transaminase | 2-Oxoglutarate + L-Aspartate ⇌ L-Glutamate + Oxaloacetate | cytosol | 2.6.1.1 | WP_076419479.1 | -
E L-alanine-alpha-keto acid aminotransferase | L-Alanine + Oxaloacetate ⇌ L-Aspartate + Pyruvate | cytosol | 2.6.1.12 | WP_077338569.1 | -
Asparagine synthase (glutamine-hydrolysing) | L-Aspartate + ATP + L-Glutamine + H2O → AMP + L-Asparagine + L-Glutamate + H+ + Diphosphate | cytosol | 6.3.5.4 | WP_077341961.1 or WP_077342123.1 | -
L-asparaginase | L-Asparagine + H2O → L-Aspartate + Ammonium | cytosol | 3.5.1.38 | WP_077342180.1 | -
L-aspartate oxidase | L-Aspartate + H2O + O2 → Hydrogen peroxide + Ammonium + Oxaloacetate | cytosol | 1.4.3.2 | WP_077340203.1 | -
L-asparaginase | L-Asparagine + H2O → L-Aspartate + Ammonium | periplasm | 3.5.1.38 | WP_077342180.1 | -

Genes: WP_077338647.1, WP_077342607.1, WP_077340417.1, WP_077343443.1, WP_077342180.1, WP_077341961.1, WP_077342123.1, WP_077340203.1, WP_076419479.1, WP_077338569.1, WP_077338646.1

Subsystem: Alanine and Aspartate Metabolism